A KEGG organism pathway
Organism: Verrucomicrobia bacterium S94 (Prokaryotes > Bacteria > Verrucomicrobiota > unclassified Verrucomicrobia)
Projected from a reference pathway through KEGG orthologs, so not all of it need apply to this organism.

Reaction sequence 1:
1. Pyruvate + Thiamin diphosphate => 2-(alpha-Hydroxyethyl)thiamine diphosphate. Pyruvate + Thiamin diphosphate <=> 2-(alpha-Hydroxyethyl)thiamine diphosphate + CO2 (R00014, EC 1.2.4.1). Catalysed by pyruvate dehydrogenase E1 component: aceE (EGM51_02975).
2. 2-(alpha-Hydroxyethyl)thiamine diphosphate + Enzyme N6-(lipoyl)lysine <=> [Dihydrolipoyllysine-residue acetyltransferase] S-acetyldihydrolipoyllysine + Thiamin diphosphate (R03270, EC 1.2.4.1). Catalysed by pyruvate dehydrogenase E1 component: aceE.
3. [Dihydrolipoyllysine-residue acetyltransferase] S-acetyldihydrolipoyllysine => Acetyl-CoA + Enzyme N6-(dihydrolipoyl)lysine. Acetyl-CoA + Enzyme N6-(dihydrolipoyl)lysine <=> CoA + [Dihydrolipoyllysine-residue acetyltransferase] S-acetyldihydrolipoyllysine (R02569, EC 2.3.1.12). Catalysed by pyruvate dehydrogenase E2 component (dihydrolipoyllysine-residue acetyltransferase): EGM51_02980.
Alternative to steps 1-3: Pyruvate => Acetyl-CoA. Pyruvate + CoA + NAD+ <=> Acetyl-CoA + CO2 + NADH + H+ (R00209, EC 1.2.1.104). Catalysed by pyruvate dehydrogenase E1 component: aceE; dihydrolipoyl dehydrogenase: lpdA (EGM51_09055); pyruvate dehydrogenase E2 component (dihydrolipoyllysine-residue acetyltransferase): EGM51_02980. Alternatively: 2 Reduced ferredoxin + Acetyl-CoA + CO2 + 2 H+ <=> 2 Oxidized ferredoxin + Pyruvate + CoA (R01196, EC 1.2.7.1). Catalysed by pyruvate-ferredoxin/flavodoxin oxidoreductase: nifJ (EGM51_02670). Alternatively: Pyruvate + CoA + Oxidized flavodoxin <=> Acetyl-CoA + CO2 + Reduced flavodoxin (R10866, EC 1.2.8.1). Catalysed by pyruvate-ferredoxin/flavodoxin oxidoreductase: nifJ.
4. Enzyme N6-(dihydrolipoyl)lysine <=> Enzyme N6-(lipoyl)lysine. Enzyme N6-(dihydrolipoyl)lysine + NAD+ <=> Enzyme N6-(lipoyl)lysine + NADH + H+ (R07618, EC 1.8.1.4). Catalysed by dihydrolipoyl dehydrogenase: lpdA.

Reaction sequence 2:
1. Octanoyl-[acp] => [Lipoyl-carrier protein E2]-N6-octanoyl-L-lysine. Octanoyl-[acp] + Lipoyl-carrier protein E2 <=> [Lipoyl-carrier protein E2]-N6-octanoyl-L-lysine + Acyl-carrier protein (R12427, EC 2.3.1.181). Catalysed by lipoyl(octanoyl) transferase: EGM51_02390, EGM51_02385.
2. [Lipoyl-carrier protein E2]-N6-octanoyl-L-lysine => Enzyme N6-(dihydrolipoyl)lysine. [Lipoyl-carrier protein E2]-N6-octanoyl-L-lysine + [Fe-S] cluster scaffold protein carrying a [4Fe-4S]2+ cluster + 2 S-Adenosyl-L-methionine + 2 Reduced [2Fe-2S] ferredoxin + 8 H+ <=> Enzyme N6-(dihydrolipoyl)lysine + [Fe-S] cluster scaffold protein + 2 Hydrogen sulfide + 4 Fe2+ + 2 L-Methionine + 2 5'-Deoxyadenosine + 2 Oxidized [2Fe-2S] ferredoxin (R12423, EC 2.8.1.8). Catalysed by lipoyl synthase: lipA (EGM51_07085).
3. From the substrate of step 1: Octanoyl-[acp] => [Glycine cleavage system H]-N6-octanoyl-L-lysine. Octanoyl-[acp] + Glycine cleavage system H <=> [Glycine cleavage system H]-N6-octanoyl-L-lysine + Acyl-carrier protein (R12428, EC 2.3.1.181). Catalysed by lipoyl(octanoyl) transferase: EGM51_02390, EGM51_02385.
4. [Glycine cleavage system H]-N6-octanoyl-L-lysine => Dihydrolipoylprotein. [Glycine cleavage system H]-N6-octanoyl-L-lysine + [Fe-S] cluster scaffold protein carrying a [4Fe-4S]2+ cluster + 2 S-Adenosyl-L-methionine + 2 Reduced [2Fe-2S] ferredoxin + 8 H+ <=> Dihydrolipoylprotein + [Fe-S] cluster scaffold protein + 2 Hydrogen sulfide + 4 Fe2+ + 2 L-Methionine + 2 5'-Deoxyadenosine + 2 Oxidized [2Fe-2S] ferredoxin (R12424, EC 2.8.1.8). Catalysed by lipoyl synthase: lipA.

Reaction sequence 3:
1. Glycine + Lipoylprotein <=> [Protein]-S8-aminomethyldihydrolipoyllysine + CO2 (R03425, EC 1.4.4.2). Catalysed by glycine cleavage system P protein (glycine dehydrogenase) subunit 1: EGM51_07760; glycine cleavage system P protein (glycine dehydrogenase) subunit 2: EGM51_07755.
2. [Protein]-S8-aminomethyldihydrolipoyllysine + Tetrahydrofolate <=> Dihydrolipoylprotein + 5,10-Methylenetetrahydrofolate + Ammonia (R04125, EC 2.1.2.10). Catalysed by glycine cleavage system T protein (aminomethyltransferase): gcvT (EGM51_07765).
3. Dihydrolipoylprotein <=> Lipoylprotein. Dihydrolipoylprotein + NAD+ <=> Lipoylprotein + NADH + H+ (R03815, EC 1.8.1.4). Catalysed by dihydrolipoyl dehydrogenase: lpdA.
4. From the substrate of step 2: Glycine + Tetrahydrofolate => Ammonia + 5,10-Methylenetetrahydrofolate. Glycine + Tetrahydrofolate + NAD+ <=> 5,10-Methylenetetrahydrofolate + Ammonia + CO2 + NADH + H+ (R01221, EC 1.4.1.27). Catalysed by glycine cleavage system P protein (glycine dehydrogenase) subunit 1: EGM51_07760; glycine cleavage system P protein (glycine dehydrogenase) subunit 2: EGM51_07755; dihydrolipoyl dehydrogenase: lpdA; glycine cleavage system T protein (aminomethyltransferase): gcvT; glycine cleavage system H protein: gcvH (EGM51_02380).

Further reactions:
Links Thiamin diphosphate + 3-Methyl-2-oxobutanoic acid and 2-Methyl-1-hydroxypropyl-ThPP. 3-Methyl-2-oxobutanoic acid + Thiamin diphosphate <=> 2-Methyl-1-hydroxypropyl-ThPP + CO2 (R07599, EC 1.2.4.4). Catalysed by 2-oxoisovalerate dehydrogenase E1 component: EGM51_15505.
Links 2-Methyl-1-hydroxypropyl-ThPP + Enzyme N6-(lipoyl)lysine and Thiamin diphosphate + [Dihydrolipoyllysine-residue (2-methylpropanoyl)transferase] S-(2-methylpropanoyl)dihydrolipoyllysine. 2-Methyl-1-hydroxypropyl-ThPP + Enzyme N6-(lipoyl)lysine <=> [Dihydrolipoyllysine-residue (2-methylpropanoyl)transferase] S-(2-methylpropanoyl)dihydrolipoyllysine + Thiamin diphosphate (R07600, EC 1.2.4.4). Catalysed by 2-oxoisovalerate dehydrogenase E1 component: EGM51_15505.
Links Thiamin diphosphate + 4-Methyl-2-oxopentanoate and 3-Methyl-1-hydroxybutyl-ThPP. 4-Methyl-2-oxopentanoate + Thiamin diphosphate <=> 3-Methyl-1-hydroxybutyl-ThPP + CO2 (R07601, EC 1.2.4.4). Catalysed by 2-oxoisovalerate dehydrogenase E1 component: EGM51_15505.
Links 3-Methyl-1-hydroxybutyl-ThPP + Enzyme N6-(lipoyl)lysine and Thiamin diphosphate + [Dihydrolipoyllysine-residue (2-methylpropanoyl)transferase] S-(3-methylbutanoyl)dihydrolipoyllysine. 3-Methyl-1-hydroxybutyl-ThPP + Enzyme N6-(lipoyl)lysine <=> [Dihydrolipoyllysine-residue (2-methylpropanoyl)transferase] S-(3-methylbutanoyl)dihydrolipoyllysine + Thiamin diphosphate (R07602, EC 1.2.4.4). Catalysed by 2-oxoisovalerate dehydrogenase E1 component: EGM51_15505.
Links Thiamin diphosphate + (S)-3-Methyl-2-oxopentanoic acid and 2-Methyl-1-hydroxybutyl-ThPP. (S)-3-Methyl-2-oxopentanoic acid + Thiamin diphosphate <=> 2-Methyl-1-hydroxybutyl-ThPP + CO2 (R07603, EC 1.2.4.4). Catalysed by 2-oxoisovalerate dehydrogenase E1 component: EGM51_15505.
Links 2-Methyl-1-hydroxybutyl-ThPP + Enzyme N6-(lipoyl)lysine and Thiamin diphosphate + [Dihydrolipoyllysine-residue (2-methylpropanoyl)transferase] S-(2-methylbutanoyl)dihydrolipoyllysine. 2-Methyl-1-hydroxybutyl-ThPP + Enzyme N6-(lipoyl)lysine <=> [Dihydrolipoyllysine-residue (2-methylpropanoyl)transferase] S-(2-methylbutanoyl)dihydrolipoyllysine + Thiamin diphosphate (R07604, EC 1.2.4.4). Catalysed by 2-oxoisovalerate dehydrogenase E1 component: EGM51_15505.
(R)-Lipoate => Lipoyl-AMP. ATP + (R)-Lipoate <=> Diphosphate + Lipoyl-AMP (R07770, EC 6.3.1.20). Catalysed by lipoate---protein ligase: EGM51_17665.
Octanoic acid => [Lipoyl-carrier protein E2]-N6-octanoyl-L-lysine. ATP + Octanoic acid + Lipoyl-carrier protein E2 <=> [Lipoyl-carrier protein E2]-N6-octanoyl-L-lysine + AMP + Diphosphate (R12429, EC 6.3.1.20). Catalysed by lipoate---protein ligase: EGM51_17665.
(R)-Lipoate => Lipoylprotein. ATP + (R)-Lipoate + Glycine cleavage system H <=> Lipoylprotein + AMP + Diphosphate (R12433, EC 6.3.1.20). Catalysed by lipoate---protein ligase: EGM51_17665.
Dihydrolipoate => Dihydrolipoyl-AMP. ATP + Dihydrolipoate <=> Dihydrolipoyl-AMP + Diphosphate (R12434). Catalysed by lipoate---protein ligase: EGM51_17665.
(R)-Lipoate => Enzyme N6-(lipoyl)lysine. ATP + (R)-Lipoate + Lipoyl-carrier protein E2 <=> Enzyme N6-(lipoyl)lysine + AMP + Diphosphate (R12449, EC 6.3.1.20). Catalysed by lipoate---protein ligase: EGM51_17665.

The pathway described above: Lipoic acid metabolism - Verrucomicrobia bacterium S94
KEGG pathway vbs00785
Class: Metabolism > Metabolism of cofactors and vitamins

Modules complete in this genome:
Glycine cleavage system (M00621)
Pyruvate oxidation, pyruvate => acetyl-CoA (M00307)
Lipoic acid biosynthesis, plants and bacteria, octanoyl-ACP => dihydrolipoyl-E2/H (M00881)
